A KEGG organism pathway
Organism: Dietzia cinnamea (Prokaryotes > Bacteria > Actinomycetota > Dietzia)
Derived from the reference map by orthology, which does not show that the pathway is active here.
Only part of this genome's gene assignments is listed here.

Genes
  VYL96_02425: acyl-CoA dehydrogenase [K00232; EC 1.3.3.6]
  nudC (VYL96_04955): NAD+ diphosphatase [K03426; EC 3.6.1.22]

This pathway is Peroxisome - Dietzia cinnamea.
KEGG pathway dcd04146
Class: Cellular Processes > Transport and catabolism

Peroxisomes are essential organelles that play a key role in redox signalling and lipid homeostasis. They contribute to many crucial metabolic processes such as fatty acid oxidation, biosynthesis of ether lipids and free radical detoxification. The biogenesis of peroxisomes starts with the early peroxins PEX3, PEX16 and PEX19 and proceeds via several steps. The import of membrane proteins into peroxisomes needs PEX19 for recognition, targeting and insertion via docking at PEX3. Matrix proteins in the cytosol are recognized by peroxisomal targeting signals (PTS) and transported to the docking complex at the peroxisomal membrane. Peroxisomes' deficiencies lead to severe and often fatal inherited peroxisomal disorders (PD). PDs are usually classified in two groups. The first group is disorders of peroxisome biogenesis which include Zellweger syndrome, and the second group is single peroxisomal enzyme deficiencies.
